Pathway: Pyruvate metabolism - Rickettsia prowazekii Dachau
KEGG pathway rpz00620
Organism: Rickettsia prowazekii Dachau (Prokaryotes > Bacteria > Alphaproteobacteria > Rickettsia)
The steps and any description are KEGG's general ones. This genome's genes are matched to them by orthology.
Class: Metabolism > Carbohydrate metabolism

Pyruvate oxidation, pyruvate => acetyl-CoA (module M00307, complete in this genome):
(1) Pyruvate + Thiamin diphosphate => 2-(alpha-Hydroxyethyl)thiamine diphosphate. Pyruvate + Thiamin diphosphate <=> 2-(alpha-Hydroxyethyl)thiamine diphosphate + CO2 (R00014, EC 1.2.4.1). Catalysed by pyruvate dehydrogenase E1 component subunit alpha: MA3_01280; pyruvate dehydrogenase E1 component subunit beta: MA3_01285.
(2) 2-(alpha-Hydroxyethyl)thiamine diphosphate + Enzyme N6-(lipoyl)lysine <=> [Dihydrolipoyllysine-residue acetyltransferase] S-acetyldihydrolipoyllysine + Thiamin diphosphate (R03270, EC 1.2.4.1). Catalysed by pyruvate dehydrogenase E1 component subunit alpha: MA3_01280; pyruvate dehydrogenase E1 component subunit beta: MA3_01285.
(3) [Dihydrolipoyllysine-residue acetyltransferase] S-acetyldihydrolipoyllysine <=> Acetyl-CoA + Enzyme N6-(dihydrolipoyl)lysine. Acetyl-CoA + Enzyme N6-(dihydrolipoyl)lysine <=> CoA + [Dihydrolipoyllysine-residue acetyltransferase] S-acetyldihydrolipoyllysine (R02569, EC 2.3.1.12). Catalysed by pyruvate dehydrogenase E2 component (dihydrolipoyllysine-residue acetyltransferase): MA3_02570.
Alternative to steps 1-3: Pyruvate => Acetyl-CoA. Pyruvate + CoA + NAD+ <=> Acetyl-CoA + CO2 + NADH + H+ (R00209, EC 1.2.1.104). Catalysed by pyruvate dehydrogenase E1 component subunit alpha: MA3_01280; pyruvate dehydrogenase E1 component subunit beta: MA3_01285; dihydrolipoyl dehydrogenase: MA3_02260, MA3_03940; pyruvate dehydrogenase E2 component (dihydrolipoyllysine-residue acetyltransferase): MA3_02570.
(4) Enzyme N6-(dihydrolipoyl)lysine <=> Enzyme N6-(lipoyl)lysine. Enzyme N6-(dihydrolipoyl)lysine + NAD+ <=> Enzyme N6-(lipoyl)lysine + NADH + H+ (R07618, EC 1.8.1.4). Catalysed by dihydrolipoyl dehydrogenase: MA3_02260, MA3_03940.

Phosphate acetyltransferase-acetate kinase pathway, acetyl-CoA => acetate (module M00579, complete in this genome):
(1) Acetyl-CoA <=> Acetyl phosphate. Acetyl-CoA + Orthophosphate <=> CoA + Acetyl phosphate (R00230, EC 2.3.1.8). Catalysed by phosphate acetyltransferase: MA3_00530.
(2) Acetyl phosphate <=> Acetate. ATP + Acetate <=> ADP + Acetyl phosphate (R00315, EC 2.7.2.1). Catalysed by acetate kinase: MA3_00535.

CAM (Crassulacean acid metabolism), light (module M00169, complete in this genome):
(1) (S)-Malate <=> Pyruvate + CO2. (S)-Malate + NADP+ <=> Pyruvate + CO2 + NADPH + H+ (R00216, EC 1.1.1.40). Catalysed by malate dehydrogenase (oxaloacetate-decarboxylating)(NADP+): MA3_01835.
(2) Pyruvate <=> Phosphoenolpyruvate. ATP + Pyruvate + Orthophosphate <=> AMP + Phosphoenolpyruvate + Diphosphate (R00206, EC 2.7.9.1). Catalysed by pyruvate, orthophosphate dikinase: MA3_02400.

Further reactions:
Oxaloacetate <=> (S)-Malate. (S)-Malate + NAD+ <=> Oxaloacetate + NADH + H+ (R00342, EC 1.1.1.37). Catalysed by malate dehydrogenase: MA3_01850.
Acetyl-CoA => Acetoacetyl-CoA. 2 Acetyl-CoA <=> CoA + Acetoacetyl-CoA (R00238, EC 2.3.1.9). Catalysed by acetyl-CoA C-acetyltransferase: MA3_03605.
(S)-Malate <=> Fumarate. (S)-Malate <=> Fumarate + H2O (R01082, EC 4.2.1.2). Catalysed by fumarate hydratase, class II: fumC (MA3_03230).

Compounds on the reference map, across all species:
Pyruvate; Acetyl-CoA; Acetate; Oxaloacetate; Succinate; Formate; Thiamin diphosphate; Phosphoenolpyruvate; Malonyl-CoA; Acetaldehyde; Fumarate; (S)-Malate; (S)-Lactate; Acetyl phosphate; (R)-Lactate; Acetoacetyl-CoA; (S)-Lactaldehyde; Ethanol; Methylglyoxal; (R)-Lactaldehyde; (R)-2-Hydroxybutane-1,2,4-tricarboxylate; (R)-2-Ethylmalate; alpha-Isopropylmalate; Acetylenedicarboxylate; (R)-S-Lactoylglutathione; 2-Hydroxyethylenedicarboxylate; 2-(alpha-Hydroxyethyl)thiamine diphosphate; Acetyl adenylate; 2-Propylmalate; Enzyme N6-(lipoyl)lysine; Enzyme N6-(dihydrolipoyl)lysine; [Dihydrolipoyllysine-residue acetyltransferase] S-acetyldihydrolipoyllysine

Modules complete in this genome:
Phosphate acetyltransferase-acetate kinase pathway, acetyl-CoA => acetate (M00579)
Pyruvate oxidation, pyruvate => acetyl-CoA (M00307)
CAM (Crassulacean acid metabolism), light (M00169)

Related pathways:
Glycolysis / Gluconeogenesis; Citrate cycle (TCA cycle); Fatty acid biosynthesis; Alanine, aspartate and glutamate metabolism; Glycine, serine and threonine metabolism; Valine, leucine and isoleucine biosynthesis; Lysine biosynthesis; Glyoxylate and dicarboxylate metabolism; Propanoate metabolism; Butanoate metabolism; Nicotinate and nicotinamide metabolism
